# Secondary metabolism > phenolics > flavonoid biosynthesis > flavonol glycosides > flavonol-3-O-rhamnosyltransferase

Organism: Hordeum vulgare
Source: MapMan bin assignment (PLAZA 5.0)

Genes assigned to this bin (3):
- Horvu_MOREX_3H01G672100
- Horvu_MOREX_2H01G789200
- Horvu_MOREX_7H01G175700

Identifier: 9.2.2.7.2
Parent bin: Secondary metabolism > phenolics > flavonoid biosynthesis > flavonol glycosides
